Vitamin B6 metabolism in Aeromicrobium massiliense JC14
Subsystem of AGORA2 Aeromicrobium massiliense JC14, a genome-scale metabolic model of Aeromicrobium massiliense JC14, version 2.01. It holds 7 reactions and 7 genes.

1. Erythrose 4-phosphate dehydrogenase (E4PD), EC 1.2.1.72
   D-Erythrose 4-phosphate + H2O + NAD+ <-> 4-Phospho-D-erythronate + 2 H+ + NADH  (cytosol)
   Genes: HGAM_RS11285

2. Pyridoxine 5-Phosphate Oxidase (PDX5PO), EC 1.4.3.5
   O2 + Pyridoxine 5-phosphate -> Hydrogen peroxide + Pyridoxal 5-phosphate  (cytosol)
   Genes: HGAM_RS07070

3. pyridoxine 5-phosphate oxidase (anaerboic (PDX5PO2), EC 1.4.3.5
   NAD+ + Pyridoxine 5-phosphate -> H+ + NADH + Pyridoxal 5-phosphate  (cytosol)

4. Pyridoxine biosynthesis glutamine amidotransferase (PLPS), EC 2.4.2.-
   Glyceraldehyde 3-phosphate + L-glutamine + D-ribulose 5-phosphate(2-) -> L-glutamate + 3 H2O + H+ + phosphate + Pyridoxal 5-phosphate  (cytosol)
   Genes: HGAM_RS15980 or HGAM_RS15975

5. O-Phospho-4-hydroxy-L-threonine:2-oxoglutarate aminotransferase (OHPBAT), EC 2.6.1.52
   L-glutamate + 2-Oxo-3-hydroxy-4-phosphobutanoate <-> 2-Oxoglutarate + O-Phospho-4-hydroxy-L-threonine  (cytosol)
   Genes: HGAM_RS07020

6. 4-Hydroxy-L-threonine synthase (4HTHRS), EC 4.2.3.1
   H2O + O-Phospho-4-hydroxy-L-threonine -> 4-Hydroxy-L-threonine + phosphate  (cytosol)
   Genes: HGAM_RS09295 or HGAM_RS06910

7. Pyridoxamine 5-Phosphate Oxidase (PYAM5POr), EC 1.4.3.5
   H2O + O2 + Pyridoxamine 5-phosphate -> Hydrogen peroxide + Ammonium + Pyridoxal 5-phosphate  (cytosol)
   Genes: HGAM_RS07070